A KEGG organism pathway
Organism: Candidatus Syntrophocurvum alkaliphilum (Prokaryotes > Bacteria > Clostridia > Syntrophocurvum)
The steps and any description are KEGG's general ones. This genome's genes are matched to them by orthology.

[Reactions]
Hydrogen selenide => Selenophosphoric acid. ATP + Hydrogen selenide + H2O <=> AMP + Selenophosphoric acid + Orthophosphate (R03595, EC 2.7.9.3). Catalysed by selenide, water dikinase: SYNTR_2044.
L-Seryl-tRNA(Sec) + Selenophosphoric acid => L-Selenocysteinyl-tRNA(Sec). L-Seryl-tRNA(Sec) + Selenophosphoric acid <=> L-Selenocysteinyl-tRNA(Sec) + Orthophosphate (R08219, EC 2.9.1.1). Catalysed by L-seryl-tRNA(Ser) seleniumtransferase: SYNTR_2035.
Selenohomocysteine => L-Selenomethionine. Selenohomocysteine + 5-Methyltetrahydropteroyltri-L-glutamate <=> L-Selenomethionine + Tetrahydropteroyltri-L-glutamate (R09365, EC 2.1.1.13). Catalysed by 5-methyltetrahydrofolate--homocysteine methyltransferase: SYNTR_1328.
L-Selenomethionine => Selenomethionyl-tRNA(Met). ATP + L-Selenomethionine + tRNA(Met) <=> AMP + Diphosphate + Selenomethionyl-tRNA(Met) (R04773, EC 6.1.1.10). Catalysed by methionyl-tRNA synthetase: SYNTR_1982.
Selenite => Hydrogen selenide. Hydrogen selenide + 3 NADP+ + 3 H2O <=> Selenite + 3 NADPH + 5 H+ (R03596, EC 1.8.1.9). Catalysed by thioredoxin reductase (NADPH): SYNTR_1298, SYNTR_2058.
Methylselenic acid => Methaneselenol. 2 NADPH + 2 H+ + Methylselenic acid <=> 2 NADP+ + 2 H2O + Methaneselenol (R09372, EC 1.8.1.9). Catalysed by thioredoxin reductase (NADPH): SYNTR_1298, SYNTR_2058.

Name of this pathway: Selenocompound metabolism - Candidatus Syntrophocurvum alkaliphilum
KEGG pathway salq00450
Class: Metabolism > Metabolism of other amino acids
